# Protein modification > lipidation > Cys-linked prenylation > type-I protein prenyltransferase heterodimer > subunit alpha

Organism: Cenchrus purpureus
Source: MapMan bin assignment (PLAZA 5.0)

Genes assigned to this bin (7):
GWHGAORA028327, GWHGAORA028359, GWHGAORA044368, GWHGAORA048240, GWHGAORA007580, GWHGAORA052784, GWHGAORA007570

Identifier: 18.3.2.1.1
Parent bin: Protein modification > lipidation > Cys-linked prenylation > type-I protein prenyltransferase heterodimer
